OB04G18670 targets
Oryza brachyantha, PlantRegMap

Method: promoter scan with the factor's binding motif, no further support

Genes with the motif in their promoter (197):
OB11G17710, OB11G15990, OB02G30380, OB06G24370, OB07G19650, OB02G21200, OB01G20020, OB01G27830, OB06G11360, OB08G30740, OB03G27090, OB03G46460, OB08G16700, OB09G10030, OB01G50240, OB12G22460, OB12G13630, OB01G25860, OB03G34490, OB06G35390, OB07G18330, OB06G25940, OB08G22390, EPlOBRG00000000561, EPlOBRG00000001090,
OB04G29510, OB07G23930, OB06G30160, OB12G11820, OB01G17440, OB01G33550, OB11G17700, OB12G11440, OB0123G10010, OB03G15900, OB12G26350, OB01G49950, EPlOBRG00000001547, OB04G16830, OB06G31720, EPlOBRG00000000966, OB01G12000, OB06G10890, OB05G16520, OB08G30020, OB04G30970, OB05G35030, OB09G24890, OB08G14970, OB03G42140,
OB08G25930, OB02G36710, OB06G18870, OB04G13130, OB05G15580, OB11G26010, OB02G10060, OB06G21050, OB01G51760, OB05G16570, OB03G37600, OB05G27560, OB08G12800, OB08G14290, OB08G20420, OB02G13270, OB04G10580, OB03G37620, OB10G20570, OB09G22190, OB02G12560, OB04G16210, OB11G17250, OB03G29940, EPlOBRG00000001100,
OB02G30180, OB10G13730, EPlOBRG00000001347, OB01G43080, OB11G27440, OB04G22990, OB03G32600, OB02G29880, OB06G15010, OB05G13820, OB05G29570, OB03G26760, OB08G21650, OB01G31170, OB03G47770, OB06G23240, OB03G23730, OB0128G10040, OB08G17980, OB03G11490, OB05G19780, OB03G41130, OB03G25500, EPlOBRG00000001350, OB02G28870,
OB05G31520, OB09G13400, OB11G24240, OB02G40110, OB07G24890, OB03G21000, OB0147G10020, OB06G22430, OB08G16150, OB10G14510, OB11G19170, OB03G23340, OB05G26110, OB02G44520, EPlOBRG00000001598, OB03G12680, OB07G14790, OB09G16610, OB02G41170, OB01G41330, OB02G27250, OB07G30610, OB01G15630, OB10G13000, OB0216G10020,
OB07G12630, OB10G19870, OB06G22340, OB0117G10020, OB02G19390, OB01G12930, OB02G42960, OB06G28900, OB05G15570, OB08G10150, OB07G22000, OB10G14040, OB12G16510, OB11G25050, OB09G27180, EPlOBRG00000000967, OB05G16740, EPlOBRG00000000497, OB10G14080, OB08G11310, OB06G31480, OB05G10690, OB08G14180, OB07G23440, OB09G17420,
OB02G17890, OB01G48750, EPlOBRG00000000997, OB06G20090, OB03G10170, OB05G20180, OB07G20420, OB07G10200, EPlOBRG00000001580, OB04G17080, OB02G20980, OB08G15100, OB02G39820, OB05G26980, OB05G29870, OB08G20970, OB02G13620, OB0048G10080, EPlOBRG00000000541, OB03G25030, OB08G30980, OB02G13700, OB08G29330, OB05G30320, OB0044G10180,
OB07G28760, OB10G17840, OB10G21470, OB08G30960, OB05G29440, OB01G47080, OB09G27130, OB01G52950, OB01G45400, OB03G11180, EPlOBRG00000000274, OB11G15480, OB07G18290, EPlOBRG00000001267, OB10G11720, OB02G38780, OB02G22370, OB05G31790, OB06G11490, OB06G26500, OB08G14940, OB11G20810
